MITF-M-dependent gene expression

Organism: Drosophila melanogaster
Source: Reactome R-DME-9856651

Inferred computationally, by protein orthology, from the curated human pathway; names of forms and residue numbers follow that pathway's proteins.

Parent pathway: MITF-M-regulated melanocyte development
Contains the pathways:
- Regulation of MITF-M-dependent genes involved in cell cycle and proliferation
- Regulation of MITF-M-dependent genes involved in pigmentation
- Regulation of MITF-M-dependent genes involved in apoptosis

Evidence (PubMed): 30548162, 1321344, 18786412, 33438577, 31123060, 19995375, 8164694, 24443471, 7969139, 8262050, 31575676, 25670789, 9819381, 12730698, 8265351, 21258399

Participating genes (sub-pathways included) (8): HDAC1, HINT1, Mitf, Sin3A, Usf, arm, p38b, pan